Glycine biosynthesis in Actinokineospora spheciospongiae

Class: Amino-acid biosynthesis. Proteins placed by automatic annotation (unreviewed entries).

Sub-pathway: glycine from L-serine
Step 1 of 1: glycine hydroxymethyltransferase (EC 2.1.2.1). Genes: glyA (UO65_5806, W7IQV5), glyA (UO65_5249, W7ISX1)
  (6R)-5,10-methylene-5,6,7,8-tetrahydrofolate + glycine + H2O = (6S)-5,6,7,8-tetrahydrofolate + L-serine [RHEA:15481]
